# Alanine, aspartate and glutamate metabolism - Pseudomonas ogarae SWRI108
KEGG pathway pza00250
Organism: Pseudomonas ogarae SWRI108 (Prokaryotes > Bacteria > other Gammaproteobacteria > Pseudomonas)
The steps and any description are KEGG's general ones. This genome's genes are matched to them by orthology.
Class: Metabolism > Amino acid metabolism

[GABA (gamma-Aminobutyrate) shunt (module M00027, partly present)]
Step 1: L-Glutamate => 4-Aminobutanoate. Reaction R00261. No gene is listed for this step.
Step 2: 4-Aminobutanoate <=> Succinate semialdehyde. 4-Aminobutanoate + 2-Oxoglutarate <=> Succinate semialdehyde + L-Glutamate (R01648, EC 2.6.1.19). Catalysed by 4-aminobutyrate aminotransferase: HU749_014840; 4-aminobutyrate aminotransferase / (S)-3-amino-2-methylpropionate transaminase / 5-aminovalerate transaminase: gabT (HU749_018570); 5-aminovalerate/4-aminobutyrate aminotransferase: gabT (HU749_001810).
Step 3: Succinate semialdehyde => Succinate. Succinate semialdehyde + NAD+ + H2O <=> Succinate + NADH + H+ (R00713, EC 1.2.1.16, 1.2.1.24). Catalysed by succinate-semialdehyde dehydrogenase / glutarate-semialdehyde dehydrogenase: gabD (HU749_001805), HU749_012015, HU749_013020, HU749_018595; succinate-semialdehyde dehydrogenase: HU749_012365. Alternatively: Succinate semialdehyde + NADP+ + H2O <=> Succinate + NADPH + H+ (R00714, EC 1.2.1.16, 1.2.1.79). Catalysed by succinate-semialdehyde dehydrogenase / glutarate-semialdehyde dehydrogenase: gabD, HU749_012015, HU749_013020, HU749_018595; succinate-semialdehyde dehydrogenase: HU749_012365.

[Further reactions]
  L-Glutamate <=> Ammonia + 2-Oxoglutarate. L-Glutamate + NAD+ + H2O <=> 2-Oxoglutarate + Ammonia + NADH + H+ (R00243, EC 1.4.1.2). Catalysed by glutamate dehydrogenase: HU749_017460.
  L-Glutamate <=> Ammonia + 2-Oxoglutarate. L-Glutamate + NADP+ + H2O <=> 2-Oxoglutarate + Ammonia + NADPH + H+ (R00248, EC 1.4.1.13). Catalysed by glutamate synthase (NADPH) large chain: gltB (HU749_003135); glutamate synthase (NADPH) small chain: HU749_003140.
  L-Glutamine + 2-Oxoglutarate => L-Glutamate. 2 L-Glutamate + NADP+ <=> L-Glutamine + 2-Oxoglutarate + NADPH + H+ (R00114, EC 1.4.1.13). Catalysed by glutamate synthase (NADPH) large chain: gltB; glutamate synthase (NADPH) small chain: HU749_003140.
  L-Glutamate => L-Glutamine. ATP + L-Glutamate + Ammonia <=> ADP + Orthophosphate + L-Glutamine (R00253, EC 6.3.1.2). Catalysed by glutamine synthetase: glnA (HU749_002800), HU749_008405, HU749_011100, glnT (HU749_012790), HU749_022705, HU749_028555, HU749_028565.
  L-Glutamine => Ammonia + L-Glutamate. L-Glutamine + H2O <=> L-Glutamate + Ammonia (R00256, EC 3.5.1.2, 6.3.5.5). Catalysed by glutaminase: glsB (HU749_011395); carbamoyl-phosphate synthase large subunit: carB (HU749_005110); carbamoyl-phosphate synthase small subunit: carA (HU749_005105).
  L-Glutamine => Carbamoyl phosphate. 2 ATP + L-Glutamine + HCO3- + H2O <=> 2 ADP + Orthophosphate + L-Glutamate + Carbamoyl phosphate (R00575, EC 6.3.5.5). Catalysed by carbamoyl-phosphate synthase large subunit: carB; carbamoyl-phosphate synthase small subunit: carA.
  2-Oxoglutaramate => 2-Oxoglutarate. 2-Oxoglutaramate + H2O <=> 2-Oxoglutarate + Ammonia (R00269, EC 3.5.1.3). Catalysed by omega-amidase: HU749_006050.
  L-Glutamine => D-Glucosamine 6-phosphate. L-Glutamine + D-Fructose 6-phosphate <=> L-Glutamate + D-Glucosamine 6-phosphate (R00768, EC 2.6.1.16). Catalysed by glutamine---fructose-6-phosphate transaminase (isomerizing): glmS (HU749_000790).
  L-Glutamine => 5-Phosphoribosylamine. 5-Phosphoribosylamine + Diphosphate + L-Glutamate <=> L-Glutamine + 5-Phospho-alpha-D-ribose 1-diphosphate + H2O (R01072, EC 2.4.2.14). Catalysed by amidophosphoribosyltransferase: purF (HU749_020190).
  (S)-1-Pyrroline-5-carboxylate <=> L-Glutamate. (S)-1-Pyrroline-5-carboxylate + NAD+ + 2 H2O <=> L-Glutamate + NADH + H+ (R00707, EC 1.2.1.88). Catalysed by RHH-type transcriptional regulator, proline utilization regulon repressor / proline dehydrogenase / delta 1-pyrroline-5-carboxylate dehydrogenase: putA (HU749_003425).
  (S)-1-Pyrroline-5-carboxylate <=> L-Glutamate. (S)-1-Pyrroline-5-carboxylate + NADP+ + 2 H2O <=> L-Glutamate + NADPH + H+ (R00708, EC 1.2.1.88). Catalysed by RHH-type transcriptional regulator, proline utilization regulon repressor / proline dehydrogenase / delta 1-pyrroline-5-carboxylate dehydrogenase: putA.
  L-Alanine <=> Pyruvate. L-Alanine + 2-Oxoglutarate <=> Pyruvate + L-Glutamate (R00258, EC 2.6.1.2). Catalysed by alanine-synthesizing transaminase: HU749_009750.
  2-Oxosuccinamate => Oxaloacetate. 2-Oxosuccinamate + H2O <=> Oxaloacetate + Ammonia (R00348, EC 3.5.1.3). Catalysed by omega-amidase: HU749_006050.
  L-Aspartate <=> Oxaloacetate. L-Aspartate + 2-Oxoglutarate <=> Oxaloacetate + L-Glutamate (R00355, EC 2.6.1.1). Catalysed by aspartate aminotransferase: HU749_008825.
  L-Aspartate => Oxaloacetate. L-Aspartate + H2O + Oxygen <=> Oxaloacetate + Ammonia + Hydrogen peroxide (R00357, EC 1.4.3.16). Catalysed by L-aspartate oxidase: nadB (HU749_008265).
  L-Asparagine => L-Aspartate. L-Asparagine + H2O <=> L-Aspartate + Ammonia (R00485, EC 3.5.1.1). Catalysed by L-asparaginase: HU749_001430, HU749_024450.
  L-Aspartate => Fumarate. L-Aspartate <=> Fumarate + Ammonia (R00490, EC 4.3.1.1). Catalysed by aspartate ammonia-lyase: aspA (HU749_001440).
  L-Aspartate <=> D-Aspartate (R00491, EC 5.1.1.13). Catalysed by aspartate racemase: HU749_010720.
  L-Aspartate <=> L-Asparagine. ATP + L-Aspartate + L-Glutamine + H2O <=> AMP + Diphosphate + L-Asparagine + L-Glutamate (R00578, EC 6.3.5.4). Catalysed by asparagine synthase (glutamine-hydrolysing): HU749_009240.
  L-Aspartate => N6-(1,2-Dicarboxyethyl)-AMP. GTP + IMP + L-Aspartate <=> GDP + Orthophosphate + N6-(1,2-Dicarboxyethyl)-AMP (R01135, EC 6.3.4.4). Catalysed by adenylosuccinate synthase: HU749_003780.
  N6-(1,2-Dicarboxyethyl)-AMP => Fumarate. N6-(1,2-Dicarboxyethyl)-AMP <=> Fumarate + AMP (R01083, EC 4.3.2.2). Catalysed by adenylosuccinate lyase: purB (HU749_018990).
  L-Aspartate => N-Carbamoyl-L-aspartate. Carbamoyl phosphate + L-Aspartate <=> Orthophosphate + N-Carbamoyl-L-aspartate (R01397, EC 2.1.3.2). Catalysed by aspartate carbamoyltransferase catalytic subunit: HU749_028100.
  L-Aspartate => N-(L-Arginino)succinate. ATP + L-Citrulline + L-Aspartate <=> AMP + Diphosphate + N-(L-Arginino)succinate (R01954, EC 6.3.4.5). Catalysed by argininosuccinate synthase: HU749_023180.
  N-(L-Arginino)succinate => Fumarate. N-(L-Arginino)succinate <=> Fumarate + L-Arginine (R01086, EC 4.3.2.1). Catalysed by argininosuccinate lyase: argH (HU749_029000).

[Compounds on the reference map, across all species]
Ammonia; Pyruvate; L-Glutamate; 2-Oxoglutarate; Oxaloacetate; L-Alanine; Succinate; L-Aspartate; L-Glutamine; Fumarate; L-Asparagine; Citrate; Carbamoyl phosphate; Succinate semialdehyde; 4-Aminobutanoate; D-Glucosamine 6-phosphate; D-Aspartate; N-Carbamoyl-L-aspartate; 2-Oxoglutaramate; N-Acetyl-L-aspartate; 2-Oxosuccinamate; 5-Phosphoribosylamine; N-(L-Arginino)succinate; N6-(1,2-Dicarboxyethyl)-AMP; (S)-1-Pyrroline-5-carboxylate; N-Acetylaspartylglutamate; beta-Citryl-L-glutamate; N-Acetylaspartylglutamylglutamate

[Related pathways]
  Glycolysis / Gluconeogenesis; Citrate cycle (TCA cycle); Arginine biosynthesis; Purine metabolism; Pyrimidine metabolism; Glycine, serine and threonine metabolism; Monobactam biosynthesis; Lysine biosynthesis; Arginine and proline metabolism; Histidine metabolism; beta-Alanine metabolism; Cyanoamino acid metabolism; D-Amino acid metabolism; Glutathione metabolism; Amino sugar and nucleotide sugar metabolism; Pyruvate metabolism; Glyoxylate and dicarboxylate metabolism; Butanoate metabolism; C5-Branched dibasic acid metabolism; Nicotinate and nicotinamide metabolism; Pantothenate and CoA biosynthesis; Porphyrin metabolism; Nitrogen metabolism
